UDP-alpha-D-glucuronate biosynthesis in Corynebacterium vitaeruminis DSM 20294

Class: Nucleotide-sugar biosynthesis. Proteins placed by automatic annotation (unreviewed entries).

Sub-pathway: UDP-alpha-D-glucuronate from UDP-alpha-D-glucose
Step 1 of 1: UDP-glucose 6-dehydrogenase (EC 1.1.1.22). Genes: B843_11900 (W5Y3B7)
  UDP-alpha-D-glucose + 2 NAD(+) + H2O = UDP-alpha-D-glucuronate + 2 NADH + 3 H(+) [RHEA:23596]
